Pyrroloquinoline quinone biosynthesis in Sinorhizobium alkalisoli

Class: Cofactor biosynthesis. Proteins placed by automatic annotation (unreviewed entries).

Member: pyrroloquinoline-quinone synthase (EC 1.3.3.11). Genes: pqqC (A8M32_24330, A0A1E3V712)
  6-(2-amino-2-carboxyethyl)-7,8-dioxo-1,2,3,4,7,8-hexahydroquinoline-2,4-dicarboxylate + 3 O2 = pyrroloquinoline quinone + 2 H2O2 + 2 H2O + H(+) [RHEA:10692]
Member: PqqA peptide cyclase (EC 1.21.98.4). Genes: pqqE (A8M32_24340, A0A1E3V4T7)
  [PQQ precursor protein] + S-adenosyl-L-methionine = E-Y cross-linked-[PQQ precursor protein] + 5'-deoxyadenosine + L-methionine + H(+) [RHEA:56836]
Other members. Genes: A8M32_24320 (A0A1E3V4Q3), pqqB (A8M32_24325, A0A1E3V585), pqqD (A8M32_24335, A0A1E3V5B2)
